Organism: Bacillus coahuilensis p1.1.43. Proteins placed by automatic annotation (unreviewed entries).

Other members. Genes: Q75_01385 (A0A147KC21)

Pathway: hopanoid biosynthesis (secondary metabolite biosynthesis) in Bacillus coahuilensis p1.1.43.
